Pectin degradation in Hymenobacter edaphi

Class: Glycan metabolism. Proteins placed by automatic annotation (unreviewed entries).

Sub-pathway: 2-dehydro-3-deoxy-D-gluconate from pectin
Step 1 of 5: pectinesterase (EC 3.1.1.11). Genes: DLM85_22675 (A0A328B9S1), DLM85_16420 (A0A328BGW7)
  [(1->4)-alpha-D-galacturonosyl methyl ester](n) + n H2O = [(1->4)-alpha-D-galacturonosyl](n) + n methanol + n H(+) [RHEA:22380]
Step 4 of 5: 5-dehydro-4-deoxy-D-glucuronate isomerase (EC 5.3.1.17). Genes: kduI (DLM85_20195, A0A328BBS6)
  5-dehydro-4-deoxy-D-glucuronate = 3-deoxy-D-glycero-2,5-hexodiulosonate [RHEA:23896]

Not placed at a step:
Other members. Genes: DLM85_07125 (A0A328BTY7)
